LPS lipid A biosynthesis in Rasiella rasia

Class: Bacterial outer membrane biogenesis. Proteins placed by automatic annotation (unreviewed entries).

Member: UDP-3-O-(3-hydroxymyristoyl)glucosamine N-acyltransferase (EC 2.3.1.191). Genes: lpxD (G5B37_01845, A0A6G6GIH3)
  a UDP-3-O-[(3R)-3-hydroxyacyl]-alpha-D-glucosamine + a (3R)-hydroxyacyl-[ACP] = a UDP-2-N,3-O-bis[(3R)-3-hydroxyacyl]-alpha-D-glucosamine + holo-[ACP] + H(+) [RHEA:53836]
